One subsystem of EMBL GEMs Streptomyces vitaminophilus DSM 41686, a genome-scale metabolic model of Streptomyces vitaminophilus DSM 41686: 3 reactions and 2 genes.
The model file names no subsystems; reactions are grouped by the subsystem or pathway that their identifiers have in BiGG, VMH, KEGG or MetaCyc, so a group may be only a fragment of its pathway.

1. Galactose 1 phosphate uridylyltransferase, EC 2.7.7.64
   Alpha-D-Galactose 1-phosphate + H+ + UTP ⇌ Diphosphate + UDPgalactose  (cytosol)
   Genes: WP_018385750.1

2. Beta-glucuronidase (tryptophanyl)
   H2O + Tryptophanyl-beta-D-glucuronide → D-Glucuronate + H+ + L-Tryptophan  (cytosol)
   Genes: WP_018383086.1

3. Glucuronosyltransferase (tryptophanyl)
   L-Tryptophan + UDP-D-glucuronate ⇌ UDP + Tryptophanyl-beta-D-glucuronide  (cytosol)

Subsystem: Galactose metabolism